Pathway: Secondary bile acid biosynthesis - Hymenobacter psoromatis
KEGG pathway hyp00121
Organism: Hymenobacter psoromatis (Prokaryotes > Bacteria > Bacteroidota > Hymenobacter)
Derived from the reference map by orthology, which does not show that the pathway is active here.
Class: Metabolism > Lipid metabolism

Genes:
- A0257_02490: 7-alpha-hydroxysteroid dehydrogenase [K00076; EC 1.1.1.159]
